Organism: Prasinoderma coloniale
Source: MapMan bin assignment (PLAZA 5.0)

Genes assigned to this bin (1):
- PRCOL_00003663

MapMan bin: RNA biosynthesis > RNA polymerase II-dependent transcription > transcription initiation > TFIIf basal transcription factor heterodimer > subunit beta
Identifier: 15.3.3.4.2
Parent bin: RNA biosynthesis > RNA polymerase II-dependent transcription > transcription initiation > TFIIf basal transcription factor heterodimer
